Signal attenuation

Organism: Mus musculus
Source: Reactome R-MMU-74749

Inferred computationally, by protein orthology, from the curated human pathway; names of forms and residue numbers follow that pathway's proteins.

Parent pathway: Insulin receptor signalling cascade

Steps, following the curated links (steps without a link are placed after those that make their inputs):

Step 1: MAPK3,(MAPK1) phosphorylates GRB2-1:SOS1:p-Y-IRS1,p-Y-IRS2
GRB2-1:SOS1:p-Y-IRS1,p-Y-IRS2 + 4 ATP → GRB2:p-4S-SOS1:p-Y-IRS1,p-Y-IRS2 + 4 ADP
Takes place in: cytosol
Catalyst: MAPK3,(MAPK1), protein serine/threonine kinase activity (EC 2.7.11.-)
Where:
  GRB2-1:SOS1:p-Y-IRS1,p-Y-IRS2 = complex of p-Y-IRS1,p-Y-IRS2, GRB2-1:SOS1
  p-Y-IRS1,p-Y-IRS2 = any of phospho-Irs1 {O4'-phospho-L-tyrosine}, phospho-Irs2
  phospho-Irs2: with O4'-phospho-L-tyrosine
  GRB2-1:SOS1 = complex of SOS1, GRB2-1
  GRB2:p-4S-SOS1:p-Y-IRS1,p-Y-IRS2 = complex of p-Y-IRS1,p-Y-IRS2, GRB2-1:p-4S-SOS1
  GRB2-1:p-4S-SOS1 = complex of phospho-Sos1, GRB2-1
  phospho-Sos1: with O-phospho-L-serine at 1132, O-phospho-L-serine at 1167, O-phospho-L-serine at 1178, O-phospho-L-serine at 1193
  MAPK3,(MAPK1) = any of MAPK3, MAPK1
References, PMID: 8816480, 7739560
Follows, from another pathway: GRB2-1:SOS1 binds p-IRS1,p-IRS2 (in SOS-mediated signalling)
Followed by: step 2

Step 2: GRB2:p-4S-SOS1:p-Y-IRS1,p-Y-IRS2 dissociates
GRB2:p-4S-SOS1:p-Y-IRS1,p-Y-IRS2 → p-Y-IRS1,p-Y-IRS2 + GRB2-1:p-4S-SOS1
Takes place in: cytosol
References, PMID: 7739560

Step 3: MAPK3,(MAPK1) phosphorylates GRB2-1:SOS1:p-Y427-SHC1
4 ATP + GRB2-1:SOS1:p-Y427-SHC1 → 4 ADP + GRB2-1:p-4S-SOS1:p-Y427-SHC1
Takes place in: cytosol
Catalyst: MAPK3,(MAPK1), protein serine/threonine kinase activity (EC 2.7.11.-)
Where:
  GRB2-1:SOS1:p-Y427-SHC1 = complex of phospho-Shc1(1-583) {O4'-phospho-L-tyrosine at 427}, GRB2-1:SOS1
  GRB2-1:p-4S-SOS1:p-Y427-SHC1 = complex of phospho-Shc1(1-583) {O4'-phospho-L-tyrosine at 427}, GRB2-1:p-4S-SOS1
References, PMID: 7739560
Follows, from another pathway: GRB2-1:SOS1 binds p-Y427-SHC1 (in Insulin receptor signalling cascade)
Followed by: step 4

Step 4: GRB2-1:p-4S-SOS1:p-Y427-SHC1 dissociates
GRB2-1:p-4S-SOS1:p-Y427-SHC1 → phospho-Shc1(1-583) {O4'-phospho-L-tyrosine at 427} + GRB2-1:p-4S-SOS1
Takes place in: cytosol
References, PMID: 7739560

Step 5: Binding of Grb10 to the insulin receptor
GRB10 [cytosol] + Insulin:p-6Y-Insulin receptor [plasma membrane] → GRB10:INSR [plasma membrane]
Where:
  Insulin:p-6Y-Insulin receptor = complex of Insulin, p-6Y-insulin receptor
  Insulin = complex of Homologues of 2xHC-INS(25-54), Homologues of 4xHC-INS(90-110)
  Homologues of 2xHC-INS(25-54) = any of 2xHC-INS(25-54) (Ins1), 2xHC-INS(25-54) (Ins2)
  2xHC-INS(25-54) (Ins1): with L-cystine (cross-link) at 31, L-cystine (cross-link) at 43
  2xHC-INS(25-54) (Ins2): with L-cystine (cross-link) at 31, L-cystine (cross-link) at 43
  Homologues of 4xHC-INS(90-110) = any of 4xHC-INS(90-110) (Ins1), 4xHC-INS(90-110) (Ins2)
  4xHC-INS(90-110) (Ins1): with L-cystine (cross-link) at 95, L-cystine (cross-link) at 109, L-cystine (cross-link) at 96
  4xHC-INS(90-110) (Ins2): with L-cystine (cross-link) at 95, L-cystine (cross-link) at 109, L-cystine (cross-link) at 96
  p-6Y-insulin receptor = complex of 2 p-6Y-INSR(763-1382) (Insr), 2 INSR(28-758) (Insr)
  p-6Y-INSR(763-1382) (Insr): with O4'-phospho-L-tyrosine at 999, O4'-phospho-L-tyrosine at 1185, O4'-phospho-L-tyrosine at 1189, O4'-phospho-L-tyrosine at 1190, O4'-phospho-L-tyrosine at 1355, O4'-phospho-L-tyrosine at 1361
  GRB10:INSR = complex of GRB10, Insulin:p-6Y-Insulin receptor
References, PMID: 14615605, 12493740
Follows, from another pathway: Autophosphorylation of insulin receptor (in Signaling by Insulin receptor)

Participating genes (11): Grb10, Grb2, Ins1, Ins2, Insr, Irs1, Irs2, Mapk1, Mapk3, Shc1, Sos1